# alpha-Linolenic acid metabolism - Ovis aries (sheep)
KEGG pathway oas00592
Organism: Ovis aries (sheep) (Eukaryotes > Animals > Mammals > Artiodactyla)
Genes are placed on KEGG's reference pathway by orthology. The organism may not use every step.
Class: Metabolism > Lipid metabolism

## Reactions
- OPC8-CoA => trans-2-Enoyl-OPC8-CoA. OPC8-CoA + FAD <=> trans-2-Enoyl-OPC8-CoA + FADH2 (R07888, EC 1.3.3.6). Catalysed by acyl-CoA oxidase: ACOX1 (101118626), ACOX3 (101119642).
- 3-Oxo-OPC8-CoA => OPC6-CoA. OPC6-CoA + Acetyl-CoA <=> CoA + 3-Oxo-OPC8-CoA (R07891, EC 2.3.1.16). Catalysed by acetyl-CoA acyltransferase 1: ACAA1 (101110625).
- OPC6-CoA => trans-2-Enoyl-OPC6-CoA. OPC6-CoA + FAD <=> trans-2-Enoyl-OPC6-CoA + FADH2 (R07892, EC 1.3.3.6). Catalysed by acyl-CoA oxidase: ACOX1, ACOX3.
- 3-Oxo-OPC6-CoA => OPC4-CoA. OPC4-CoA + Acetyl-CoA <=> CoA + 3-Oxo-OPC6-CoA (R07895, EC 2.3.1.16). Catalysed by acetyl-CoA acyltransferase 1: ACAA1.
- OPC4-CoA => trans-2-Enoyl-OPC4-CoA. OPC4-CoA + FAD <=> trans-2-Enoyl-OPC4-CoA + FADH2 (R07896, EC 1.3.3.6). Catalysed by acyl-CoA oxidase: ACOX1, ACOX3.
- 3-Oxo-OPC4-CoA => (+)-7-Isojasmonic acid CoA. (+)-7-Isojasmonic acid CoA + Acetyl-CoA <=> CoA + 3-Oxo-OPC4-CoA (R07899, EC 2.3.1.16). Catalysed by acetyl-CoA acyltransferase 1: ACAA1.
- (9Z,12Z,15Z)-Octadecatrienoic acid => Stearidonic acid. (9Z,12Z,15Z)-Octadecatrienoic acid + Reduced acceptor + Oxygen <=> Stearidonic acid + Acceptor + 2 H2O (R07861, EC 1.14.19.-). Catalysed by acyl-CoA 6-desaturase (Delta-6 desaturase): FADS2 (101108615).
- Phosphatidylcholine => (9Z,12Z,15Z)-Octadecatrienoic acid. Phosphatidylcholine + H2O <=> 1-Acyl-sn-glycero-3-phosphocholine + (9Z,12Z,15Z)-Octadecatrienoic acid (R07859, EC 3.1.1.4). Catalysed by secretory phospholipase A2: PLA2G2C (101103632), PLA2G2E (101104134), PLA2G2F (101106664), 101107171, 101107420, 101107675, 101109935, PLA2G3 (101113959), PLA2G12B (101115852), PLA2G1B (101117700), PLA2G12A (101119561), PLA2G5 (101120062), PLA2G2D (105605991); phospholipase B1, membrane-associated: PLB1 (101113054); cytosolic phospholipase A2: PLA2G4A (101111472), PLA2G4B (101115372), PLA2G4E (101115878), PLA2G4D (101116150), PLA2G4F (101116403); calcium-independent phospholipase A2: PLA2G6 (101103799); HRAS-like suppressor 3: 101120029, PLAAT3 (101120283).
- Phosphatidylcholine => (9Z,12Z,15Z)-Octadecatrienoic acid. Phosphatidylcholine + H2O <=> 2-Acyl-sn-glycero-3-phosphocholine + (9Z,12Z,15Z)-Octadecatrienoic acid (R07860, EC 3.1.1.32). Catalysed by HRAS-like suppressor 3: 101120029, PLAAT3.

## Compounds on the reference map, across all species
Phosphatidylcholine; (9S,13S,15Z)-12-Oxophyto-10,15-dienoate; (9Z,15Z)-(13S)-12,13-Epoxyoctadeca-9,11,15-trienoic acid; (9S,13S,15Z)-12-Oxo-10,11-dihydrophyto-15-enoate; 13(S)-HPOT; (9Z,12Z,15Z)-Octadecatrienoic acid; (-)-Jasmonic acid; 3-Hexenol; Methyl jasmonate; Stearidonic acid; Traumatic acid; Traumatin; 3-Hexenal; 12-Oxo-9(Z)-dodecenoic acid; 13(S)-HOT; (+)-7-Isojasmonic acid; (+)-7-Isomethyljasmonate; Etherolenic acid; Colnelenic acid; 9(S)-HPOT; 9-Oxononanoic acid; 3,6-Nonadienal; 9,10-EOT; 10-OPDA; 9(S)-HOT; OPC8-CoA; trans-2-Enoyl-OPC8-CoA; 3-Oxo-OPC8-CoA; OPC6-CoA; trans-2-Enoyl-OPC6-CoA; 3-Oxo-OPC6-CoA; OPC4-CoA; trans-2-Enoyl-OPC4-CoA; 3-Oxo-OPC4-CoA; (+)-7-Isojasmonic acid CoA; 2(R)-HPOT; 2(R)-HOT; Heptadecatrienal; Norlinolenic acid; Volicitin; 17-Hydroxylinolenic acid; (3Z)-Hex-3-en-1-yl acetate; 9-Hydroxy-12-oxo-10(E),15(Z)-octadecadienoic acid; 9-Hydroxy-12-oxo-15(Z)-octadecenoic acid

## References
- Schilmiller AL et al. Functional diversification of acyl-coenzyme A oxidases in jasmonic acid biosynthesis and action. Plant Physiol 143:812-24 (2007) doi:10.1104/pp.106.092916
- Cruz Castillo M et al. Gene-specific involvement of beta-oxidation in wound-activated responses in Arabidopsis. Plant Physiol 135:85-94 (2004) doi:10.1104/pp.104.039925
- Truman W et al. Arabidopsis systemic immunity uses conserved defense signaling pathways and is mediated by jasmonates. Proc Natl Acad Sci U S A 104:1075-80 (2007) doi:10.1073/pnas.0605423104
- Kuroda H et al. Identification and functional analyses of two cDNAs that encode fatty acid 9-/13-hydroperoxide lyase (CYP74C) in rice. Biosci Biotechnol Biochem 69:1545-54 (2005) doi:10.1271/bbb.69.1545
- Hamberg M. Hidden stereospecificity in the biosynthesis of divinyl ether fatty acids. FEBS J 272:736-43 (2005) doi:10.1111/j.1742-4658.2004.04510.x
- Hamberg M et al. Activation of the fatty acid alpha-dioxygenase pathway during bacterial infection of tobacco leaves. Formation of oxylipins protecting against cell death. J Biol Chem 278:51796-805 (2003) doi:10.1074/jbc.M310514200
- Creelman RA and Mulpuri R. The Oxylipin Pathway in Arabidopsis The Arabidopsis Book 1:e0012 (2002) doi:10.1199/tab.0012
